Pathway: Staurosporine biosynthesis - Phaeoacremonium minimum
KEGG pathway tmn00404
Organism: Phaeoacremonium minimum (Eukaryotes > Fungi > Ascomycetes > Sordariomycetes)
Derived from the reference map by orthology, which does not show that the pathway is active here.
Class: Metabolism > Biosynthesis of other secondary metabolites

Reactions
  Roquefortine D <=> Roquefortine C (R12440, EC 1.-.-.-). Catalysed by gliotoxin/aspirochlorine/mycotoxins biosynthesis cytochrome P450 monooxygenase: UCRPA7_6618.
  Histidyltryptophyldiketopiperazine <=> Dehydrohistidyltryptophyldiketopiperazine (R12438, EC 1.-.-.-). Catalysed by gliotoxin/aspirochlorine/mycotoxins biosynthesis cytochrome P450 monooxygenase: UCRPA7_6618.
